One subsystem of Gut microbiome atlas model msp_1037, a genome-scale metabolic model of unclassified Clostridiales 2 (metagenomic species pangenome msp_1037): 31 reactions.
The model file names no subsystems; reactions are grouped by the subsystem or pathway that their identifiers have in BiGG, VMH, KEGG or MetaCyc, so a group may be only a fragment of its pathway.

reaction | equation | compartment | EC | gene rule | PMID
Hexosaminidase | H2O + Chitobiose → 2 N-Acetyl-D-glucosamine | cytosol | 3.2.1.52 | - | -
ATP:N-acetyl-D-glucosamine 6-phosphotransferase | ATP + N-Acetyl-D-glucosamine → ADP + N-Acetyl-D-glucosamine 6-phosphate | cytosol | 2.7.1.59 | - | -
N-Acetyl-D-glucosamine-6-phosphate amidohydrolase | H2O + N-Acetyl-D-glucosamine 6-phosphate → Acetate + D-Glucosamine phosphate | cytosol | 3.5.1.25 | - | -
D-Glucosamine-6-phosphate ketol-isomerase(deaminating) | H2O + D-Glucosamine phosphate ⇌ NH3 + D-fructose-6-phosphate | cytosol | 3.5.99.6 | - | -
D-Glucosamine 1-phosphate 1,6-phosphomutase | D-Glucosamine1-phosphate ⇌ D-Glucosamine phosphate | cytosol | 5.4.2.10, 5.4.2.2 | - | -
N-Acyl-D-glucosamine 2-epimerase | N-Acetyl-D-glucosamine ⇌ N-Acetyl-D-mannosamine | cytosol | 5.1.3.8 | - | -
N-Acetylneuraminate pyruvate-lyase (pyruvate-phosphorylating) | H2O + Phosphoenolpyruvate + N-Acetyl-D-mannosamine → Phosphate + H+ + Neu5Ac | cytosol | 2.5.1.56, 4.1.3.19 | - | -
CTP:N-acylneuraminate cytidylyltransferase | CTP + Neu5Ac → PPi + CMP-N-acetylneuraminate | cytosol | 2.7.7.43 | - | -
N-Acetylneuraminate pyruvate-lyase | Neu5Ac ⇌ Pyruvate + N-Acetyl-D-mannosamine | cytosol | 4.1.3.3 | - | -
ATP:N-acyl-D-mannosamine 6-phosphotransferase | ATP + N-Acetyl-D-mannosamine → ADP + N-Acetylmannosamine 6-phosphate | cytosol | 2.7.1.60 | - | -
N-Acetylneuraminate 9-phosphate pyruvate-lyase | H2O + Phosphoenolpyruvate + N-Acetylmannosamine 6-phosphate → Phosphate + H+ + N-Acetylneuraminate 9-phosphate | cytosol | 2.5.1.56, 2.5.1.57 | - | -
UDPglucose 4,6-hydro-lyase | UDP-glucose → H2O + UDP-4-oxo-6-deoxy-D-glucose | cytosol | 4.2.1.76 | - | -
ATP:D-glucosamine phosphotransferase | ATP + GLUM → ADP + D-Glucosamine phosphate | cytosol | 2.7.1.1, 2.7.1.8 | - | -
CDPglucose 4,6-hydro-lyase | CDP-glucose → H2O + CDP-4-dehydro-6-deoxy-D-glucose | cytosol | 4.2.1.45 | - | -
CDP-4-dehydro-3,6-dideoxy-D-glucose:NAD+ 3-oxydoreductase | NADH + H+ + CDP-4-dehydro-6-deoxy-D-glucose → H2O + NAD + CDP-4-dehydro-3,6-dideoxy-D-glucose | cytosol | 1.17.1.1 | - | -
CDP-4-dehydro-3,6-dideoxy-D-glucose:NADP+ 3-oxydoreductase | NADPH + H+ + CDP-4-dehydro-6-deoxy-D-glucose → H2O + NADP + CDP-4-dehydro-3,6-dideoxy-D-glucose | cytosol | 1.17.1.1 | - | -
CTP:N-acylneuraminate cytidylyltransferase | CTP + NeuNGc → PPi + CMP-NeuNGc | cytosol | 2.7.7.43 | - | -
UDP-2-acetamido-4-amino-2,4,6-trideoxyglucose:2-oxoglutarate | 2-Oxoglutarate + UDP-2-acetamido-4-amino-2,4,6-trideoxyglucose → L-Glutamate + UDP-2-acetamido-4-dehydro-2,6-dideoxyglucose | cytosol | 2.6.1.34 | - | -
Acetyl-CoA:D-glucosamine-1-phosphate N-acetyltransferase | Acetyl-CoA + D-Glucosamine1-phosphate → CoA + H+ + N-Acetyl-D-glucosamine1-phosphate | cytosol | 2.3.1.157, 2.3.1.4 | - | -
UTP:N-acetyl-alpha-D-glucosamine-1-phosphate uridylyltransferase | UTP + N-Acetyl-D-glucosamine1-phosphate ⇌ PPi + UDP-N-acetylglucosamine | cytosol | 2.7.7.23 | - | -
UDP-N-acetyl-D-glucosamine 4-epimerase | UDP-N-acetylglucosamine ⇌ UDP-N-acetyl-D-galactosamine | cytosol | 5.1.3.7 | - | -
UDP-N-acetyl-D-glucosamine 2-epimerase | UDP-N-acetylglucosamine ⇌ UDP-N-acetyl-D-mannosamine | cytosol | 5.1.3.14 | - | -
rxn01953 | H2O + UDP-N-acetyl-D-mannosamine → UDP + N-Acetyl-D-mannosamine | cytosol | 3.1.4.-, 5.1.3.14 | - | -
Phosphoenolpyruvate:UDP-N-acetyl-D-glucosamine | UDP-N-acetylglucosamine + Phosphoenolpyruvate ⇌ Phosphate + H+ + UDP-N-acetylglucosamine enolpyruvate | cytosol | 2.5.1.7 | - | -
UDP-N-acetylmuramate:NADP+ oxidoreductase | NADH + H+ + UDP-N-acetylglucosamine enolpyruvate → NAD + UDP-MurNAc | cytosol | 1.1.1.158 | - | -
UDP-N-acetylmuramate:NADP+ oxidoreductase | NADPH + H+ + UDP-N-acetylglucosamine enolpyruvate → NADP + UDP-MurNAc | cytosol | 1.1.1.158 | - | -
rxn07473 | NAD + UDPglucuronate ⇌ NADH + CO2 + UDP-L-Ara4O | cytosol | 1.1.1.- | - | -
rxn07474 | 2-Oxoglutarate + UDP-L-Ara4N → L-Glutamate + UDP-L-Ara4O | cytosol | 2.6.1.- | - | -
rxn07475 | 10-Formyltetrahydrofolate + UDP-L-Ara4N → H+ + Tetrahydrofolate + UDP-L-Ara4FN | cytosol | 2.1.2.- | - | -
rxn07476 | Undecaprenylphosphate + UDP-L-Ara4FN ⇌ UDP + Undecaprenyl phosphate alpha-L-Ara4FN | cytosol | 2.7.8.- | - | -
N-acetylmuramate 6-phosphate hydrolase | H2O + MurNAc 6-phosphate → D-Lactate + N-Acetyl-D-glucosamine 6-phosphate | cytosol | 4.2.1.126 | - | -

Subsystem: Amino sugar and nucleotide sugar metabolism